A pathway in Bos taurus.

How the pathway is wired (the order is not curated; it follows the arrows of the diagram):
1. EDN1 -> (EDNRB, EDNRA)
2. (EDNRB, EDNRA) -> PLA2G4A (dashed line)
3. Cell Membrane Phospholipids -> Arachidonic Acid (catalysed by PLA2G4A; inhibited by (ANXA5, ANXA8L1, ANXA4, ANXA3, ANXA1, ANXA6, ANXA2), SCGB1A1)
4. Arachidonic Acid + Cortisol -> Prostaglandin H2 (promoted by (PTGS2, PTGS1))
5. Prostaglandin H2 -> PGI2 (promoted by (PTGIS, PTGDS, TBXAS1, HPGDS, PTGES, AKR1B, AKR1C3, MGC127133, AKR1C1, AKR1C2))
6. Prostaglandin H2 -> TXA2 (promoted by (PTGIS, PTGDS, TBXAS1, HPGDS, PTGES, AKR1B, AKR1C3, MGC127133, AKR1C1, AKR1C2))
7. Prostaglandin H2 -> PGE2 (promoted by (PTGIS, PTGDS, TBXAS1, HPGDS, PTGES, AKR1B, AKR1C3, MGC127133, AKR1C1, AKR1C2))
8. Prostaglandin H2 -> PGF2a (promoted by (PTGIS, PTGDS, TBXAS1, HPGDS, PTGES, AKR1B, AKR1C3, MGC127133, AKR1C1, AKR1C2))
9. Prostaglandin H2 -> PGD2 (promoted by (PTGIS, PTGDS, TBXAS1, HPGDS, PTGES, AKR1B, AKR1C3, MGC127133, AKR1C1, AKR1C2))
10. PGI2 -> Inactive Metabolites (promoted by HPGD)
11. TXA2 -> Inactive Metabolites (promoted by HPGD)
12. PGE2 -> HSD11B1 (dashed line)
13. PGE2 -> Inactive Metabolites (promoted by HPGD)
14. HSD11B1 -> Cortisol
15. PGF2a + Calcium -> HSD11B1 (dashed line)
16. PGF2a -> Inactive Metabolites (promoted by HPGD)
17. S100A10 -> (ANXA5, ANXA8L1, ANXA4, ANXA3, ANXA1, ANXA6, ANXA2)
18. (ANXA5, ANXA8L1, ANXA4, ANXA3, ANXA1, ANXA6, ANXA2) -> prolactin release (dashed line)
19. (ANXA5, ANXA8L1, ANXA4, ANXA3, ANXA1, ANXA6, ANXA2) -> S100A6
20. prolactin release -> PRL
21. S100A6 -> prolactin release
22. PGD2 -> PTGDR
23. PGE2 -> PTGER1
24. PGE2 -> PTGER2
25. PGE2 -> PTGER3
26. PGE2 -> PTGER4
27. (PTGER4, PTGFR, PTGER2, PTGER1, PTGDR, PTGIR, PTGER3, TBXA2R) -> [Gq signaling pathway]
28. (MITF, PPARG, PPARGC1A, PPARGC1B, SOX9) -> (PTGIS, PTGDS, TBXAS1, HPGDS, PTGES, AKR1B, AKR1C3, MGC127133, AKR1C1, AKR1C2)
29. PGF2a -> PTGFR
30. PTGFRN -| PTGFR
31. PGI2 -> PTGIR
32. TXA2 -> TBXA2R
33. CYP11A1 -> Progesterone
34. Progesterone -> HPGD
35. Progesterone => 20-dihydroprogesterone (catalysed by AKR1C1)
36. Cortisol -| HPGD (dashed line)
37. Cortisol -> Cortisone + HSD11B2
38. Cortisone -> Cortisol (promoted by HSD11B1)

Also drawn, without a connecting line: ABCC4 (LOC100337076)

Members (43): CYP11A1, ANXA5, EDNRB, PTGER4, S100A10, PTGFR, PTGIS, PTGER2, PTGER1, HPGD, PTGS2, PRL, ANXA8L1, PLA2G4A, ANXA4, SCGB1A1, PTGDS, EDN1, ANXA3, HSD11B1, ANXA1, PTGDR, PTGIR, HSD11B2, PTGS1, ANXA6, EDNRA, TBXAS1, PTGER3, ANXA2, LOC100337076, HPGDS, MITF, PTGES, PPARG, PPARGC1A, PPARGC1B, SOX9, AKR1B, AKR1C3, MGC127133, TBXA2R, PTGFRN

Compounds: Cortisone, PGF2a, Calcium, Arachidonic Acid, Cortisol, PGE2, PGI2, Cell Membrane Phospholipids, TXA2, Prostaglandin H2, Progesterone, PGD2, 20-dihydroprogesterone

This is the pathway: Prostaglandin synthesis and regulation
Organism: Bos taurus. WikiPathways WP98.
This pathway was inferred from Homo sapiens pathway WP98.gpml (WP98_r138847) with a 89.0% conversion rate.
Classified as: prostaglandin biosynthetic pathway; classic metabolic pathway; prostaglandin metabolic pathway

A prostaglandin is any member of a group of lipid compounds that are derived enzymatically from fatty acids and have important functions in the animal body. Every prostaglandin contains 20 carbon atoms, including a 5-carbon ring. They are mediators and have a variety of strong physiological effects, such as regulating the contraction and relaxation of smooth muscle tissue.[1] Prostaglandins are not hormones, but autocrine or paracrine, which are locally acting messenger molecules. They differ from hormones in that they are not produced at a discrete site but in many places throughout the human body. Also, their target cells are present in the immediate vicinity of the site of their secretion (of which there are many).
The prostaglandins, together with the thromboxanes and prostacyclins, form the prostanoid class of fatty acid derivatives, a subclass of eicosanoids.
Adapted from Gross, G et al. 2000, Society for Gynecologic Investigation; 7:88-95.

Description adapted from Wikipedia.

Proteins on this pathway have targeted assays available via the CPTAC Assay Portal.

Linked pathways: Gq signaling pathway
Diagram labels: Cytoplasm; PG Synthases; Regulation of PG synthases
Notes on components:
- S100A10: PMID: 12962548 relationship with Annexin 2
- SCGB1A1: PMID: 7615804, PMID: 3292559
- EDN1: PMID: 1474344
Literature for components:
- ABCC4 (LOC100337076): PMID 12835412
- HPGDS: PMID 11672424
- MITF: PMID 15375155
- PPARG: PMID 23568971
- PPARGC1A: PMID 23568971
- PPARGC1B: PMID 23568971
- SOX9: PMID 17277314
- AKR1B: PMID 20943776
- AKR1C3: PMID 9792917
- AKR1C1: PMID 22014308
- AKR1C2: PMID 18508192
- PTGFRN: PMID 11087758
References:
- Stipp CS et al. (2001) FPRP, a major, highly stoichiometric, highly specific CD81- and CD9-associated protein. J Biol Chem. PMID 11087758
- Morii E et al. (2004) MITF is necessary for generation of prostaglandin D2 in mouse mast cells. J Biol Chem. PMID 15375155
- Gross G et al. (2000) Gene knockout mice in the study of parturition. J Soc Gynecol Investig. PMID 10785607
- Bogacka I et al. (2013) In vitro effect of peroxisome proliferator activated receptor (PPAR) ligands on prostaglandin E2 synthesis and secretion by porcine endometrium during the estrous cycle and early pregnancy. J Physiol Pharmacol. PMID 23568971
- Wilhelm D et al. (2007) SOX9 regulates prostaglandin D synthase gene transcription in vivo to ensure testis development. J Biol Chem. PMID 17277314
- Matsuura K et al. (1998) Identification of a principal mRNA species for human 3alpha-hydroxysteroid dehydrogenase isoform (AKR1C3) that exhibits high prostaglandin D2 11-ketoreductase activity. J Biochem. PMID 9792917
- Wang S et al. (2008) AKR1C2 and AKR1C3 mediated prostaglandin D2 metabolism augments the PI3K/Akt proliferative signaling pathway in human prostate cancer cells. Mol Cell Endocrinol. PMID 18508192
- Jowsey IR et al. (2001) Mammalian class Sigma glutathione S-transferases: catalytic properties and tissue-specific expression of human and rat GSH-dependent prostaglandin D2 synthases. Biochem J. PMID 11672424
- Bresson E et al. (2011) The human aldose reductase AKR1B1 qualifies as the primary prostaglandin F synthase in the endometrium. J Clin Endocrinol Metab. PMID 20943776
- Reid G et al. (2003) The human multidrug resistance protein MRP4 functions as a prostaglandin efflux transporter and is inhibited by nonsteroidal antiinflammatory drugs. Proc Natl Acad Sci U S A. PMID 12835412
- Seo KS et al. (2011) Expression of aldo-keto reductase family 1 member C1 (AKR1C1) gene in porcine ovary and uterine endometrium during the estrous cycle and pregnancy. Reprod Biol Endocrinol. PMID 22014308